Acetyl-CoA biosynthesis in Mesomycoplasma flocculare ATCC 27399

Class: Metabolic intermediate biosynthesis. Proteins placed by automatic annotation (unreviewed entries).

Sub-pathway: acetyl-CoA from acetate
Step 1 of 2: acetate kinase (EC 2.7.2.1). Genes: ackA (MYF_00885, A0A0A8E6Y8)
  acetate + ATP = acetyl phosphate + ADP [RHEA:11352]
